Carbohydrates and related molecules in Nitrosomonas mobilis
Subsystem of EMBL GEMs Nitrosomonas mobilis, a genome-scale metabolic model of Nitrosomonas mobilis. It holds 4 reactions and 1 gene.
The model file names no subsystems; reactions are grouped by the subsystem or pathway that their identifiers have in BiGG, VMH, KEGG or MetaCyc, so a group may be only a fragment of its pathway.

1. Aldehyde dehydrogenase  propanal  NAD (ALDD3)
   H2O + NAD+ + Propanal -> 2 H+ + NADH + Propionate (n-C3:0)  (cytosol)
   Genes: WP_090286995.1

2. Aldehyde dehydrogenase  aminoacetaldehyde  NAD (ALDD31_1)
   H2O + NAD+ + Aminoacetaldehyde -> Glycine + H+ + NADH  (cytosol)
   Genes: WP_090286995.1

3. Aldehyde dehydrogenase  hexanal  NAD (ALDD6), EC 1.2.1.3, 1.2.1.36, 1.2.1.48
   H2O + NAD+ + Hexanal -> 2 H+ + Hexanoate (n-C6:0) + NADH  (cytosol)
   Genes: WP_090286995.1

4. B phosphoglucomutase (PGMT_B), EC 5.4.2.6
   Beta D glucose 6 phosphate <-> Beta D Glucose 1 phosphate  (cytosol)